Target: Myh6
Organism: Rattus norvegicus (translated from human by orthology)
Evidence: text mining, prediction, high-throughput screens or automatic expansion of pathway diagrams; not curated as such by hand
Identifier: G3V885

Text-mined or predicted regulation:
1. Gata4 (Transcription factor GATA-4) induces transcription of Myh6 [ExTRI; PMID 11994297, 15902305, 23284745, 8007990]
2. Hand2 (Heart- and neural crest derivatives-expressed protein 2) induces transcription of Myh6 [ExTRI, GEREDB; PMID 11994297, 15485823]
3. Mef2a induces transcription of Myh6 [ExTRI; PMID 15737621, 9111345]
4. A6HDD5 induces transcription of Myh6 [ExTRI; PMID 23284745]
5. A6KMK2 induces transcription of Myh6 [ExTRI; PMID 20167925]
6. Atf3 (Cyclic AMP-dependent transcription factor ATF-3) induces transcription of Myh6 [ExTRI; PMID 11485922]
7. Foxg1 (Forkhead box protein G1) induces transcription of Myh6 [ExTRI; PMID 8428936]
8. Foxp1 (Forkhead box protein P1) induces transcription of Myh6 [ExTRI; PMID 21606195]
9. Gata6 (Transcription factor GATA-6) induces transcription of Myh6 [ExTRI; PMID 23284745]
10. Maz induces transcription of Myh6 [ExTRI; PMID 18710939]
11. Mef2c induces transcription of Myh6 [GEREDB; PMID 15485823]
12. Myc (Myc proto-oncogene protein) induces transcription of Myh6 [ExTRI; PMID 17637797]
13. Phf5a (PHD finger-like domain-containing protein 5A) induces transcription of Myh6 [ExTRI; PMID 15911698]
14. Plagl1 induces transcription of Myh6 [ExTRI; PMID 20167925]
15. Smad1 induces transcription of Myh6 [ExTRI; PMID 15911698]
16. Tcf12 (Transcription factor 12) induces transcription of Myh6 [ExTRI; PMID 20833952]
17. Transcription factors without a cited paper, each regulates transcription of Myh6: A0A0G2JSI8, Rara [RegNetwork, TRED, DoRothEA confidence D]